Pentose phosphate pathway in Sphingomonas laterariae LNB2
Subsystem of EMBL GEMs Sphingomonas laterariae LNB2, a genome-scale metabolic model of Sphingomonas laterariae LNB2. It holds 11 reactions and 11 genes.
The model file names no subsystems; reactions are grouped by the subsystem or pathway that their identifiers have in BiGG, VMH, KEGG or MetaCyc, so a group may be only a fragment of its pathway.

1. Glucose 6-phosphate dehydrogenase (G6PDH2r), EC 1.1.1.49
   D-Glucose 6-phosphate + Nicotinamide adenine dinucleotide phosphate ⇌ 6-phospho-D-glucono-1,5-lactone + H+ + Nicotinamide adenine dinucleotide phosphate - reduced  (cytosol)
   Genes: WP_089219357.1

2. 6-phosphogluconolactonase (PGL), EC 3.1.1.31
   6-phospho-D-glucono-1,5-lactone + H2O → 6-Phospho-D-gluconate + H+  (cytosol)
   Genes: WP_089219356.1

3. 6-phosphogluconate dehydratase (EDD), EC 4.2.1.12
   6-Phospho-D-gluconate → 2-Dehydro-3-deoxy-D-gluconate 6-phosphate + H2O  (cytosol)
   Genes: WP_089218448.1 or WP_089219355.1

4. 2-dehydro-3-deoxy-phosphogluconate aldolase (EDA), EC 4.1.2.55
   2-Dehydro-3-deoxy-D-gluconate 6-phosphate → Glyceraldehyde 3-phosphate + Pyruvate  (cytosol)
   Genes: WP_089219354.1

5. Transaldolase (TALA), EC 2.2.1.2
   Glyceraldehyde 3-phosphate + Sedoheptulose 7-phosphate ⇌ D-Erythrose 4-phosphate + D-Fructose 6-phosphate  (cytosol)
   Genes: WP_089218674.1 or WP_089221259.1

6. Transketolase (TKT2), EC 2.2.1.1
   D-Erythrose 4-phosphate + D-Xylulose 5-phosphate ⇌ D-Fructose 6-phosphate + Glyceraldehyde 3-phosphate  (cytosol)
   Genes: WP_089218828.1

7. Transketolase (TKT1), EC 2.2.1.1
   Alpha-D-Ribose 5-phosphate + D-Xylulose 5-phosphate ⇌ Glyceraldehyde 3-phosphate + Sedoheptulose 7-phosphate  (cytosol)
   Genes: WP_089218828.1

8. Glucose 6 phosphate isomerase (G6PI), EC 5.3.1.9
   D-Glucose 6-phosphate ⇌ Beta D glucose 6 phosphate  (cytosol)
   Genes: WP_089217969.1

9. Beta-D-Glucose-6-phosphate NADP+ 1-oxoreductase (G6PBDH), EC 1.1.1.49
   Nicotinamide adenine dinucleotide phosphate + Beta D glucose 6 phosphate → 6-phospho-D-glucono-1,5-lactone + H+ + Nicotinamide adenine dinucleotide phosphate - reduced  (cytosol)
   Genes: WP_089219357.1

10. Ribose-5-phosphate isomerase (RPI), EC 5.3.1.6
   Alpha-D-Ribose 5-phosphate ⇌ D-Ribulose 5-phosphate  (cytosol)
   Genes: WP_089217816.1

11. Ribulose 5-phosphate 3-epimerase (RPE), EC 5.1.3.1
   D-Ribulose 5-phosphate ⇌ D-Xylulose 5-phosphate  (cytosol)
   Genes: WP_089220614.1

Genes: WP_089219354.1, WP_089218448.1, WP_089219355.1, WP_089219357.1, WP_089217969.1, WP_089219356.1, WP_089220614.1, WP_089217816.1, WP_089218674.1, WP_089221259.1, WP_089218828.1